Inositol phosphate metabolism in Actinomyces europaeus ACS 120 V Col10b
Subsystem of AGORA2 Actinomyces europaeus ACS 120 V Col10b, a genome-scale metabolic model of Actinomyces europaeus ACS 120 V Col10b, version 2.01. It holds 7 reactions and 10 genes.

1. inositol 2 dehydrogenase, EC 1.1.1.18
   myo-inositol + Nicotinamide adenine dinucleotide → 2-Inosose + proton + Nicotinamide adenine dinucleotide - reduced  (cytosol)
   Genes: HMPREF9238_RS06730 or HMPREF9238_RS03405 or HMPREF9238_RS03415 or HMPREF9238_RS06745

2. 2-Inosose dehydratase, EC 4.2.1.44
   2-Inosose → D-2,3-Diketo 4-deoxy-epi-inositol + Water  (cytosol)
   Genes: HMPREF9238_RS06755 or HMPREF9238_RS03410

3. D-2,3-Diketo 4-deoxy-epi-inositol dehydratase, EC 3.7.1
   D-2,3-Diketo 4-deoxy-epi-inositol + Water → 2-deoxy-5-keto-D-gluconic acid + proton  (cytosol)
   Genes: HMPREF9238_RS06715

4. 5-deoxy-glucuronate isomerase (EC 5.3.1.-), EC 5.3.1.30
   5-Deoxy glucuronic acid ⇌ 2-deoxy-5-keto-D-gluconic acid  (cytosol)
   Genes: HMPREF9238_RS06720

5. 2-Deoxy-5-Keto-D-gluconate kinase, EC 2.7.1.92
   ATP + 2-deoxy-5-keto-D-gluconic acid → ADP + 6-phosphonato-5-dehydro-2-deoxy-D-gluconate(3-) + proton  (cytosol)
   Genes: HMPREF9238_RS06720 and HMPREF9238_RS06770

6. 2-Deoxy-5-keto-D-gluconate 6-phosphate aldolase, EC 4.1.2.29
   6-phosphonato-5-dehydro-2-deoxy-D-gluconate(3-) → Dihydroxyacetone phosphate + 3-oxopropanoate  (cytosol)
   Genes: HMPREF9238_RS06765

7. D-2,3-Dikety 4-deoxy-epi-inisitol dehydratase, EC 3.7.1.22
   D-2,3-Diketo 4-deoxy-epi-inositol + Water → 5-Deoxy glucuronic acid + proton  (cytosol)
   Genes: HMPREF9238_RS06715

Genes: HMPREF9238_RS06755, HMPREF9238_RS03410, HMPREF9238_RS06720, HMPREF9238_RS06770, HMPREF9238_RS06765, HMPREF9238_RS06715, HMPREF9238_RS06730, HMPREF9238_RS03405, HMPREF9238_RS03415, HMPREF9238_RS06745